MapMan bin: Amino acid metabolism > degradation > arginine > arginase
Species: Sequoiadendron giganteum
Database: MapMan bin assignment (PLAZA 5.0)
Identifier: 4.2.1.1
Parent bin: Amino acid metabolism > degradation > arginine

Genes assigned to this bin (2):
- SEGI_04392
- SEGI_09298
